Thiamine diphosphate biosynthesis in Olsenella profusa F0195

Class: Cofactor biosynthesis. Proteins placed by automatic annotation (unreviewed entries).

Sub-pathway: 4-amino-2-methyl-5-diphosphomethylpyrimidine from 5-amino-1-(5-phospho-D-ribosyl)imidazole
Step 2 of 3: hydroxymethylpyrimidine kinase (EC 2.7.1.49); phosphooxymethylpyrimidine kinase (EC 2.7.4.7). Genes: thiD (HMPREF1316_2647, U2TU02)
  4-amino-5-hydroxymethyl-2-methylpyrimidine + ATP = 4-amino-2-methyl-5-(phosphooxymethyl)pyrimidine + ADP + H(+) [RHEA:23096]
  4-amino-2-methyl-5-(phosphooxymethyl)pyrimidine + ATP = 4-amino-2-methyl-5-(diphosphooxymethyl)pyrimidine + ADP [RHEA:19893]

Sub-pathway: 4-methyl-5-(2-phosphoethyl)-thiazole from 5-(2-hydroxyethyl)-4-methylthiazole
Step 1 of 1: hydroxyethylthiazole kinase (EC 2.7.1.50). Genes: thiM (HMPREF1316_2650, U2TT63)
  5-(2-hydroxyethyl)-4-methylthiazole + ATP = 4-methyl-5-(2-phosphooxyethyl)-thiazole + ADP + H(+) [RHEA:24212]

Sub-pathway: thiamine phosphate from 4-amino-2-methyl-5-diphosphomethylpyrimidine and 4-methyl-5-(2-phosphoethyl)-thiazole
Step 1 of 1: thiamine phosphate synthase (EC 2.5.1.3). Genes: thiE (HMPREF1316_2649, U2T943)
  2-[(2R,5Z)-2-carboxy-4-methylthiazol-5(2H)-ylidene]ethyl phosphate + 4-amino-2-methyl-5-(diphosphooxymethyl)pyrimidine + 2 H(+) = thiamine phosphate + CO2 + diphosphate [RHEA:47844]
  4-methyl-5-(2-phosphooxyethyl)-thiazole + 4-amino-2-methyl-5-(diphosphooxymethyl)pyrimidine + H(+) = thiamine phosphate + diphosphate [RHEA:22328]
  2-(2-carboxy-4-methylthiazol-5-yl)ethyl phosphate + 4-amino-2-methyl-5-(diphosphooxymethyl)pyrimidine + 2 H(+) = thiamine phosphate + CO2 + diphosphate [RHEA:47848]

Not placed at a step:
Member: tRNA uracil 4-sulfurtransferase (EC 2.8.1.4). Genes: thiI (HMPREF1316_1761, U2TL20)
  [ThiI sulfur-carrier protein]-S-sulfanyl-L-cysteine + a uridine in tRNA + 2 reduced [2Fe-2S]-[ferredoxin] + ATP + H(+) = [ThiI sulfur-carrier protein]-L-cysteine + a 4-thiouridine in tRNA + 2 oxidized [2Fe-2S]-[ferredoxin] + AMP + diphosphate [RHEA:24176]
  [ThiS sulfur-carrier protein]-C-terminal Gly-Gly-AMP + S-sulfanyl-L-cysteinyl-[cysteine desulfurase] + AH2 = [ThiS sulfur-carrier protein]-C-terminal-Gly-aminoethanethioate + L-cysteinyl-[cysteine desulfurase] + A + AMP + 2 H(+) [RHEA:43340]
Member: phosphomethylpyrimidine synthase (EC 4.1.99.17). Genes: thiC (HMPREF1316_2646, U2TT58)
  5-amino-1-(5-phospho-beta-D-ribosyl)imidazole + S-adenosyl-L-methionine = 4-amino-2-methyl-5-(phosphooxymethyl)pyrimidine + CO + 5'-deoxyadenosine + formate + L-methionine + 3 H(+) [RHEA:24840]
